Fatty acid beta-oxidation in Trichuris trichiura

Class: Lipid metabolism. Proteins placed by automatic annotation (unreviewed entries).

Member: carnitine O-palmitoyltransferase (EC 2.3.1.21). Genes: TTRE_0000663001 (A0A077ZFK3)
  (R)-carnitine + hexadecanoyl-CoA = O-hexadecanoyl-(R)-carnitine + CoA [RHEA:12661]
Member: enoyl-CoA hydratase (EC 4.2.1.17); 3-hydroxyacyl-CoA dehydrogenase (EC 1.1.1.35); long-chain-3-hydroxyacyl-CoA dehydrogenase (EC 1.1.1.211). Genes: TTRE_0000070201 (A0A077YXD7)
  a (3S)-3-hydroxyacyl-CoA = a (2E)-enoyl-CoA + H2O [RHEA:16105]
  a (3S)-3-hydroxyacyl-CoA + NAD(+) = a 3-oxoacyl-CoA + NADH + H(+) [RHEA:22432]
  a 4-saturated-(3S)-3-hydroxyacyl-CoA = a (3E)-enoyl-CoA + H2O [RHEA:20724]
  (3S)-hydroxyhexadecanoyl-CoA + NAD(+) = 3-oxohexadecanoyl-CoA + NADH + H(+) [RHEA:31159]
  (3S)-hydroxydecanoyl-CoA + NAD(+) = 3-oxodecanoyl-CoA + NADH + H(+) [RHEA:31187]
  (3S)-hydroxyhexadecanoyl-CoA = (2E)-hexadecenoyl-CoA + H2O [RHEA:31163]
  (3S)-hydroxyoctanoyl-CoA + NAD(+) = 3-oxooctanoyl-CoA + NADH + H(+) [RHEA:31195]
  (3S)-hydroxytetradecanoyl-CoA + NAD(+) = 3-oxotetradecanoyl-CoA + NADH + H(+) [RHEA:31167]
  (3S)-3-hydroxydodecanoyl-CoA = (2E)-dodecenoyl-CoA + H2O [RHEA:31075]
  (3S)-3-hydroxydodecanoyl-CoA + NAD(+) = 3-oxododecanoyl-CoA + NADH + H(+) [RHEA:31179]
  (3S)-hydroxyoctanoyl-CoA = (2E)-octenoyl-CoA + H2O [RHEA:31199]
  a long-chain (3S)-3-hydroxy fatty acyl-CoA + NAD(+) = a long-chain 3-oxo-fatty acyl-CoA + NADH + H(+) [RHEA:52656]
  1'-[1,2-di-(9Z,12Z-octadecadienoyl)-sn-glycero-3-phospho]-3'-[1-(9Z,12Z-octadecadienoyl)-sn-glycero-3-phospho]-glycerol + (9Z,12Z)-octadecadienoyl-CoA = 1',3'-bis-[1,2-di-(9Z,12Z-octadecadienoyl)-sn-glycero-3-phospho]-glycerol + CoA [RHEA:43672]
  1'-[1,2-di-(9Z,12Z-octadecadienoyl)-sn-glycero-3-phospho]-3'-[1-(9Z,12Z-octadecadienoyl)-sn-glycero-3-phospho]-glycerol + hexadecanoyl-CoA = 1'-[1,2-di-(9Z,12Z-octadecadienoyl)-sn-glycero-3-phospho]-3'-[1-(9Z,12Z-octadecadienoyl)-2-hexadecanoyl-sn-glycero-3-phospho]-glycerol + CoA [RHEA:43680]
  1'-[1,2-di-(9Z,12Z-octadecadienoyl)-sn-glycero-3-phospho]-3'-[1-(9Z,12Z-octadecadienoyl)-sn-glycero-3-phospho]-glycerol + (9Z)-octadecenoyl-CoA = 1'-[1,2-di-(9Z,12Z-octadecadienoyl)-sn-glycero-3-phospho]-3'-[1-(9Z,12Z-octadecadienoyl)-2-(9Z-octadecenoyl)-sn-glycero-3-phospho]-glycerol + CoA [RHEA:43676]
